Organism: Gordonia lacunae. Proteins placed by automatic annotation (unreviewed entries).

Member: UDP-N-acetylglucosamine diphosphorylase (EC 2.7.7.23); glucosamine-1-phosphate N-acetyltransferase (EC 2.3.1.157). Genes: glmU (CA982_09670, A0A243QBJ7)
  N-acetyl-alpha-D-glucosamine 1-phosphate + UTP + H(+) = UDP-N-acetyl-alpha-D-glucosamine + diphosphate [RHEA:13509]
  alpha-D-glucosamine 1-phosphate + acetyl-CoA = N-acetyl-alpha-D-glucosamine 1-phosphate + CoA + H(+) [RHEA:13725]

Pathway: LPS lipid A biosynthesis (bacterial outer membrane biogenesis) in Gordonia lacunae.
